Organism: Natrinema salaciae. Proteins placed by automatic annotation (unreviewed entries).

Sub-pathway: L-isoleucine from 2-oxobutanoate
Step 1 of 4: acetolactate synthase (EC 2.2.1.6). Genes: SAMN04489841_4645 (A0A1H9S9S2)
  2 pyruvate + H(+) = (2S)-2-acetolactate + CO2 [RHEA:25249]
Step 2 of 4: ketol-acid reductoisomerase (NADP(+)) (EC 1.1.1.86); ketol-acid reductoisomerase [NAD(P)(+)] (EC 1.1.1.383); ketol-acid reductoisomerase (NAD(+)) (EC 1.1.1.382). Genes: ilvC (SAMN04489841_4643, A0A1H9S9H7)
  (2R)-2,3-dihydroxy-3-methylbutanoate + NADP(+) = (2S)-2-acetolactate + NADPH + H(+) [RHEA:22068]
  (2R,3R)-2,3-dihydroxy-3-methylpentanoate + NADP(+) = (S)-2-ethyl-2-hydroxy-3-oxobutanoate + NADPH + H(+) [RHEA:13493]
  (2R)-2,3-dihydroxy-3-methylbutanoate + NAD(+) = (2S)-2-acetolactate + NADH + H(+) [RHEA:30627]
Step 3 of 4: dihydroxy-acid dehydratase (EC 4.2.1.9). Genes: ilvD (SAMN04489841_0784, A0A1H9BLC1)
  (2R,3R)-2,3-dihydroxy-3-methylpentanoate = (S)-3-methyl-2-oxopentanoate + H2O [RHEA:27694]
  (2R)-2,3-dihydroxy-3-methylbutanoate = 3-methyl-2-oxobutanoate + H2O [RHEA:24809]
Step 4 of 4: branched-chain-amino-acid transaminase (EC 2.6.1.42). Genes: ilvE (SAMN04489841_0181, A0A1H8ZKE2)
  L-valine + 2-oxoglutarate = 3-methyl-2-oxobutanoate + L-glutamate [RHEA:24813]
  L-leucine + 2-oxoglutarate = 4-methyl-2-oxopentanoate + L-glutamate [RHEA:18321]
  L-isoleucine + 2-oxoglutarate = (S)-3-methyl-2-oxopentanoate + L-glutamate [RHEA:24801]

Not placed at a step:
Other members. Genes: SAMN04489841_3007 (A0A1H9LLG2), SAMN04489841_4644 (A0A1H9S9X9)

Pathway: L-isoleucine biosynthesis (amino-acid biosynthesis) in Natrinema salaciae.
